One subsystem of EMBL GEMs Methylomonas lenta R 45370, a genome-scale metabolic model of Methylomonas lenta R 45370: 3 reactions and 2 genes.
The model file names no subsystems; reactions are grouped by the subsystem or pathway that their identifiers have in BiGG, VMH, KEGG or MetaCyc, so a group may be only a fragment of its pathway.

1. Dihydroneopterin aldolase
   Dihydroneopterin -> Glycolaldehyde + 2 Amino 4 hydroxy 6 hydroxymethyl 7 8 dihydropteridine  (cytosol)

2. Dihydropteroate synthase
   4-Aminobenzoate + 2 Amino 4 hydroxy 6 hydroxymethyl 7 8 dihydropteridine -> Dihydropteroate + H2O  (cytosol)
   Genes: WP_066983361.1

3. PABB, EC 2.6.1.85
   Chorismate + Ammonium -> 4-amino-4-deoxychorismate + H2O  (cytosol)
   Genes: WP_066982632.1

Subsystem: Folate biosynthesis